Clusters of the STRING functional association network
Organism: Thermococcus barophilus

Mixed, incl. Prosthetic group metabolic process, and Aldehyde ferredoxin oxidoreductase activity: ALM74360.1, ALM74361.1, ALM74362.1, ALM74365.1, ALM74367.1, ALM74369.1, ALM74370.1, ALM74496.1, ALM74497.1, ALM74498.1, ALM74499.1, ALM74500.1, pgk2, cpgS, wtpA, ALM74504.1, wtpC, ALM74506.1, moaC, ALM74740.1, ALM74804.1, ALM74805.1, ALM74917.1, moaA, ALM75237.1, ALM75421.1, ALM75422.1, ALM75423.1, ALM75424.1, cmo, ALM75479.1, fdhD, ALM75799.1, ALM75940.1, ALM76004.1, moeB, ALM76015.1, ALM76417.1, ALM76418.1, ALM76419.1, ALM76420.1, ALM76421.1, mobA
Aminoacyl-tRNA synthetase, class I, conserved site, and phenylalanine-tRNA ligase activity: leuS, glyS, pheS, pheT, valS, metG, argS, tyrS, trpS, ileS
Mixed, incl. Prosthetic group metabolic process, and Aldehyde ferredoxin oxidoreductase activity: ALM74496.1, ALM74497.1, ALM74498.1, ALM74499.1, ALM74500.1, pgk2, cpgS, wtpA, ALM74504.1, wtpC, ALM74506.1, moaC, ALM74740.1, ALM74804.1, ALM74805.1, ALM74917.1, moaA, ALM75237.1, ALM75421.1, ALM75422.1, ALM75423.1, ALM75424.1, cmo, ALM75479.1, fdhD, ALM75799.1, ALM75940.1, ALM76004.1, moeB, ALM76015.1, ALM76417.1, ALM76418.1, ALM76419.1, ALM76420.1, ALM76421.1, mobA
Prosthetic group metabolic process, and Aldehyde ferredoxin oxidoreductase activity: moaC, ALM74740.1, ALM74804.1, ALM74805.1, ALM74917.1, moaA, ALM75237.1, ALM75421.1, ALM75422.1, ALM75423.1, ALM75424.1, cmo, ALM75479.1, fdhD, ALM75799.1, ALM75940.1, ALM76004.1, moeB, ALM76015.1, ALM76417.1, ALM76418.1, ALM76419.1, ALM76420.1, ALM76421.1, mobA
Prosthetic group metabolic process, and ThiF family: moaC, ALM74740.1, ALM74804.1, ALM74805.1, moaA, ALM75237.1, ALM75421.1, ALM75422.1, ALM75423.1, ALM75424.1, fdhD, ALM75940.1, ALM76004.1, moeB, ALM76015.1, mobA
Prosthetic group metabolic process: moaC, ALM74740.1, ALM74804.1, ALM74805.1, moaA, ALM75237.1, fdhD, ALM76004.1, moeB, ALM76015.1, mobA
Prosthetic group metabolic process: moaC, ALM74804.1, ALM74805.1, moaA, ALM75237.1, ALM76015.1
Aminoacyl-tRNA synthetase, class Ia, anticodon-binding: leuS, valS, metG, argS, ileS
Aldehyde ferredoxin oxidoreductase activity, and Heme metabolic process: ALM74917.1, cmo, ALM75479.1, ALM76419.1, ALM76420.1
Mixed, incl. Inorganic anion transmembrane transporter activity, and ATP-cone domain: ALM74496.1, ALM74497.1, ALM74498.1, ALM74499.1, ALM74500.1, pgk2, cpgS, wtpA, ALM74504.1, wtpC, ALM74506.1
Mixed, incl. ATP-cone domain, and Amino acid/polyamine transporter 2: pgk2, cpgS, wtpA, ALM74504.1, wtpC, ALM74506.1
Mixed, incl. Oxidoreductase family, NAD-binding Rossmann fold, and Oxoprolinase family: ALM74496.1, ALM74497.1, ALM74498.1, ALM74499.1, ALM74500.1
Mixed, incl. HAD-superfamily hydrolase,subfamily IIIA, and Molybdopterin oxidoreductase Fe4S4 domain: ALM74360.1, ALM74361.1, ALM74362.1, ALM74365.1, ALM74367.1, ALM74369.1, ALM74370.1
Mostly uncharacterized, incl. Sporulation, and Transcriptional regulator PadR-like family: ALM74293.1, ALM74294.1, ALM74295.1, htpX, ALM74567.1, ALM74677.1, ALM74679.1, ALM74825.1, ALM74826.1, ALM74936.1, ALM74937.1, ALM74938.1, ALM75109.1, ALM75110.1, ALM75111.1, ALM75141.1, ALM75142.1, ALM75144.1, ALM75145.1, ALM75726.1, ALM75727.1, ALM75736.1, ALM75737.1, ALM75738.1, ALM75740.1, ALM75741.1, ALM75742.1, ALM75743.1, ALM75744.1
Mixed, incl. Sporulation, and OsmC/Ohr family: ALM74293.1, ALM74294.1, ALM74295.1, htpX, ALM74567.1, ALM74825.1, ALM74826.1, ALM74936.1, ALM74937.1, ALM74938.1, ALM75109.1, ALM75110.1, ALM75111.1, ALM75141.1, ALM75142.1, ALM75144.1, ALM75145.1, ALM75726.1, ALM75727.1
Mixed, incl. Sporulation, and OsmC/Ohr family: ALM74936.1, ALM74937.1, ALM74938.1, ALM75109.1, ALM75110.1, ALM75111.1, ALM75141.1, ALM75142.1, ALM75144.1, ALM75145.1, ALM75726.1, ALM75727.1
Mixed, incl. Sporulation, and OsmC/Ohr family: ALM75109.1, ALM75110.1, ALM75111.1, ALM75141.1, ALM75142.1, ALM75144.1, ALM75145.1
Mixed, incl. Protein MJ0683-like, and NfeD-like, C-terminal domain: ALM74936.1, ALM74937.1, ALM74938.1, ALM75726.1, ALM75727.1
Mixed, incl. Transmembrane secretion effector, and Peptidase M48: ALM74293.1, ALM74294.1, ALM74295.1, htpX, ALM74567.1, ALM74825.1, ALM74826.1
Mixed, incl. Protein secretion, and Conserved hypothetical protein 95: ALM74677.1, ALM74679.1, ALM75736.1, ALM75737.1, ALM75738.1, ALM75740.1, ALM75741.1, ALM75742.1, ALM75743.1, ALM75744.1
Mixed, incl. Conserved hypothetical protein 95, and Transcriptional regulator PadR-like family: ALM75736.1, ALM75737.1, ALM75738.1, ALM75740.1, ALM75741.1
Mixed, incl. Taxis, and HAMP domain: ALM74551.1, ALM74624.1, ALM74625.1, ALM74626.1, ALM74627.1, ALM74628.1, ALM75339.1, ALM75340.1, ALM75341.1, cheD, ALM75343.1, ALM75344.1, cheA, cheB, ALM75347.1, cheR, ALM75349.1, cheW, ALM76174.1, ALM76175.1
Taxis, and CheY-like superfamily: ALM75339.1, ALM75340.1, ALM75341.1, cheD, ALM75343.1, ALM75344.1, cheA, cheB, ALM75347.1, cheR, ALM75349.1, cheW
CheW-like domain, and CheY-like superfamily: ALM75341.1, cheA, cheB, ALM75347.1, cheR, cheW
Mixed, incl. DEAD/H associated, and HAMP domain: ALM74624.1, ALM74625.1, ALM74626.1, ALM74627.1, ALM74628.1
Mixed, incl. tRNA (guanine-N2-)-methyltransferase activity, and Tetratricopeptide-like helical domain superfamily: ALM74928.1, ALM74929.1, ALM74930.1, ALM74931.1, ALM74932.1, ALM74933.1
Mixed, incl. ATPase domain, and AAA domain, group 14: ALM74021.1, ALM74022.1, ALM74023.1, ALM74024.1, ALM74025.1, ALM74032.1, ALM74033.1, ALM74162.1, ALM74255.1, ALM74256.1, ALM74259.1, ALM74260.1, ALM74261.1, ALM74262.1, ALM74507.1, ALM74630.1, ALM74795.1, ALM74796.1, ALM74797.1, ALM74798.1, ALM74799.1, ALM74800.1, ALM74801.1, ALM74802.1, ALM74803.1, ALM75384.1, ALM75385.1, ALM75386.1, ALM75387.1, ALM75388.1, ALM75887.1, ALM76089.1, ALM76361.1, ALM76413.1, ALM76430.1, ALM76593.1, ALM76594.1, ALM76595.1, ALM76596.1, ALM76598.1
Mixed, incl. AAA domain, group 14, and ATPase domain: ALM74021.1, ALM74022.1, ALM74023.1, ALM74024.1, ALM74025.1, ALM74032.1, ALM74162.1, ALM74507.1, ALM74630.1, ALM74795.1, ALM74796.1, ALM74797.1, ALM74798.1, ALM74799.1, ALM74800.1, ALM74803.1, ALM75384.1, ALM75385.1, ALM75386.1, ALM75387.1, ALM75388.1, ALM75887.1, ALM76089.1, ALM76361.1, ALM76413.1, ALM76430.1, ALM76593.1, ALM76594.1, ALM76595.1, ALM76596.1, ALM76598.1
Mixed, incl. AAA domain, group 14, and Domain of unknown function DUF234: ALM74021.1, ALM74022.1, ALM74023.1, ALM74024.1, ALM74025.1, ALM74032.1, ALM74162.1, ALM74507.1, ALM74630.1, ALM74795.1, ALM74796.1, ALM74797.1, ALM74798.1, ALM74799.1, ALM74800.1, ALM74803.1, ALM75384.1, ALM75385.1, ALM75386.1, ALM75387.1, ALM75388.1, ALM75887.1, ALM76089.1, ALM76361.1, ALM76413.1, ALM76430.1
Mixed, incl. Domain of unknown function DUF234, and AAA domain, group 14: ALM74021.1, ALM74022.1, ALM74023.1, ALM74024.1, ALM74025.1, ALM74032.1, ALM74162.1, ALM74507.1, ALM74630.1, ALM74795.1, ALM74796.1, ALM74797.1, ALM74798.1, ALM74799.1, ALM74800.1, ALM74803.1, ALM75887.1, ALM76089.1, ALM76361.1, ALM76413.1, ALM76430.1
Domain of unknown function DUF234, and AAA domain, group 14: ALM74032.1, ALM74162.1, ALM74507.1, ALM74630.1, ALM74795.1, ALM74796.1, ALM74797.1, ALM74798.1, ALM74799.1, ALM74800.1, ALM74803.1, ALM75887.1, ALM76089.1, ALM76361.1, ALM76413.1, ALM76430.1
AAA domain, group 14, and Restriction endonuclease type II-like: ALM74032.1, ALM74507.1, ALM74630.1, ALM74803.1, ALM76089.1, ALM76361.1, ALM76413.1, ALM76430.1
Mixed, incl. DNA strand exchange activity, and DNA-binding transcription repressor activity: ALM74021.1, ALM74022.1, ALM74023.1, ALM74024.1, ALM74025.1
Mixed, incl. NatA complex, and AAA domain, group 14: ALM75384.1, ALM75385.1, ALM75386.1, ALM75387.1, ALM75388.1
Mixed, incl. Type II/IV secretion system protein, and ATPase domain predominantly from Archaea: ALM76593.1, ALM76594.1, ALM76595.1, ALM76596.1, ALM76598.1
Mixed, incl. Phosphoglycolate phosphatase-like, domain 2, and AAA domain: ALM74255.1, ALM74256.1, ALM74259.1, ALM74260.1, ALM74261.1, ALM74262.1
Mixed, incl. DNA modification, and Large family of predicted nucleotide-binding domains: ALM74002.1, ALM74003.1, ALM74004.1, ALM74005.1, ALM74006.1, ALM74007.1, ALM74008.1, ALM74009.1, ALM74010.1, ALM74011.1, vapC, ALM74013.1, ALM74014.1, ALM74015.1, ALM74016.1, ALM74017.1, ALM74018.1, ALM74019.1, ALM74020.1, ALM74297.1, ALM74298.1, ALM74299.1, ALM74334.1, vapB, ALM76050.1, ALM76051.1, ALM76052.1, ALM76053.1, ALM76054.1, ALM76055.1, ALM76056.1, ALM76057.1, ALM76058.1, ALM76059.1
Mixed, incl. DNA modification, and Toxin activity: ALM74002.1, ALM74003.1, ALM74004.1, ALM74005.1, ALM74006.1, ALM74007.1, ALM74008.1, ALM74009.1, ALM74010.1, ALM74011.1, vapC, ALM74013.1, ALM74014.1, ALM74015.1, ALM74016.1, ALM74017.1, ALM74018.1, ALM74019.1, ALM74020.1, ALM76050.1, ALM76051.1, ALM76052.1, ALM76053.1, ALM76054.1, ALM76055.1, ALM76056.1, ALM76057.1, ALM76058.1, ALM76059.1
Mixed, incl. DNA modification, and Transcription by RNA polymerase II: ALM74002.1, ALM74003.1, ALM74004.1, ALM74005.1, ALM74006.1, ALM74007.1, ALM74008.1, ALM74009.1, ALM74013.1, ALM76050.1, ALM76051.1, ALM76052.1, ALM76053.1, ALM76054.1, ALM76055.1, ALM76056.1, ALM76057.1, ALM76058.1, ALM76059.1
DNA modification, and Transcription by RNA polymerase II: ALM74005.1, ALM74009.1, ALM74013.1, ALM76050.1, ALM76051.1, ALM76052.1, ALM76053.1, ALM76054.1, ALM76055.1, ALM76056.1, ALM76057.1, ALM76058.1
